# Polyketide sugar unit biosynthesis - Shewanella woodyi
KEGG pathway swd00523
Organism: Shewanella woodyi (Prokaryotes > Bacteria > other Gammaproteobacteria > Shewanella)
The steps and any description are KEGG's general ones. This genome's genes are matched to them by orthology.
Class: Metabolism > Metabolism of terpenoids and polyketides

dTDP-L-Rha biosynthesis, Glc-1P => dTDP-L-Rha (module M00793, complete in this genome)
1. D-Glucose 1-phosphate => dTDP-glucose. dTTP + D-Glucose 1-phosphate <=> Diphosphate + dTDP-glucose (R02328, EC 2.7.7.24). Catalysed by glucose-1-phosphate thymidylyltransferase: Swoo_1681.
2. dTDP-glucose => dTDP-4-oxo-6-deoxy-D-glucose. dTDP-glucose <=> dTDP-4-oxo-6-deoxy-D-glucose + H2O (R06513, EC 4.2.1.46). Catalysed by dTDP-glucose 4,6-dehydratase: Swoo_1683.
3. dTDP-4-oxo-6-deoxy-D-glucose <=> dTDP-4-dehydro-beta-L-rhamnose (R06514, EC 5.1.3.13). Catalysed by dTDP-4-dehydrorhamnose 3,5-epimerase: Swoo_1682.
4. dTDP-4-dehydro-beta-L-rhamnose => dTDP-L-rhamnose. dTDP-L-rhamnose + NADP+ <=> dTDP-4-dehydro-beta-L-rhamnose + NADPH + H+ (R02777, EC 1.1.1.133). Catalysed by dTDP-4-dehydrorhamnose reductase: Swoo_1661, Swoo_1684.

Compounds on the reference map, across all species
D-Glucose 1-phosphate; dTDP-4-dehydro-beta-L-rhamnose; dTDP-glucose; dTDP-6-deoxy-beta-L-talose; dTDP-L-rhamnose; dTDP-4-amino-4,6-dideoxy-D-glucose; dTDP-D-glucuronate; dTDP-3,4-dioxo-2,6-dideoxy-D-glucose; dTDP-D-fucose; dTDP-4-dimethylamino-4,6-dideoxy-5-C-methyl-D-allose; dTDP-4-oxo-5-C-methyl-L-rhamnose; dTDP-4-amino-4,6-dideoxy-5-C-methyl-D-allose; dTDP-4-oxo-6-deoxy-D-glucose; dTDP-3-oxo-6-deoxy-D-glucose; dTDP-3-oxo-4,6-dideoxy-D-glucose; dTDP-3-amino-3,4,6-trideoxy-D-glucose; dTDP-D-desosamine; dTDP-6-deoxy-D-allose; dTDP-3-methyl-4-oxo-2,6-dideoxy-L-allose; dTDP-L-mycarose; Maltol; dTDP-L-megosamine; dTDP-L-olivose; dTDP-L-oleandrose; dTDP-4-oxo-2,6-dideoxy-D-glucose; dTDP-3-amino-3,6-dideoxy-D-glucose; dTDP-4-oxo-6-deoxy-D-allose; dTDP-4-oxo-2,6-dideoxy-L-mannose; dTDP-4-oxo-2,6-dideoxy-D-allose; dTDP-D-mycaminose; dTDP-3-amino-2,3,6-trideoxy-4-keto-D-glucose; dTDP-5-dimethyl-L-lyxose; dTDP-3-oxo-2,6-dideoxy-D-glucose; dTDP-2,6-dideoxy-D-kanosamine; dTDP-D-angolosamine; dTDP-4-oxo-2,3,6-trideoxy-D-glucose; dTDP-4-amino-2,3,4,6-tetradeoxy-D-glucose; dTDP-D-forosamine; dTDP-3-methyl-4-oxo-2,6-dideoxy-D-glucose; dTDP-3-amino-3,6-dideoxy-alpha-D-galactopyranose; dTDP-3-dimethylamino-3,6-dideoxy-alpha-D-galactopyranose; dTDP-3-dehydro-6-deoxy-alpha-D-galactopyranose; dTDP-3-acetamido-3,6-dideoxy-alpha-D-galactopyranose; dTDP-alpha-D-fucofuranose; dTDP-3-O-methyl-4-oxo-2,6-dideoxy-L-mannose; dTDP-3-N,N-dimethylamino-2,3,6-trideoxy-4-keto-D-glucose; dTDP-3-N,N-dimethylamino-4-oxo-2,3,6-trideoxy-L-allose; dTDP-4-hydroxyamino-4,6-dideoxy-alpha-D-glucose; dTDP-4-deoxy-4-thio-alpha-D-digitoxose; dTDP-3-O-methyl-beta-L-rhamnose; dTDP-4-oxo-alpha-D-xylose; dTDP-4-oxo-2-deoxy-alpha-D-pentos-2-ene; dTDP-4-oxo-2-deoxy-beta-L-xylose; dTDP-4-amino-2,4-dideoxy-beta-L-xylose; dTDP-4-methylamino-2,4-dideoxy-beta-L-xylose; dTDP-4-ethylamino-3-O-methyl-2,4-dideoxy-L-threo-pentopyranose; dTDP-3-methyl-4-oxo-alpha-D-ribopyranose; dTDP-madurosamine

Modules complete in this genome
* dTDP-L-Rha biosynthesis, Glc-1P => dTDP-L-Rha (M00793)

Related pathways
* Novobiocin biosynthesis; Amino sugar and nucleotide sugar metabolism; Streptomycin biosynthesis
